A KEGG organism pathway
Organism: Bombiscardovia nodaiensis (Prokaryotes > Bacteria > Actinomycetota > Bombiscardovia)
Genes are placed on KEGG's reference pathway by orthology. The organism may not use every step.
Only part of this genome's gene assignments is listed here.

## Reactions
* Pyruvate => (S)-2-Acetolactate. (S)-2-Acetolactate + CO2 <=> 2 Pyruvate (R00226, EC 2.2.1.6). Catalysed by acetolactate synthase I/II/III large subunit: KIM372_07340, ilvB (KIM372_14200); acetolactate synthase I/III small subunit: ilvH (KIM372_14210).

This pathway is C5-Branched dibasic acid metabolism - Bombiscardovia nodaiensis.
KEGG pathway bnk00660
Class: Metabolism > Carbohydrate metabolism
